Glycine, serine, alanine, and threonine metabolism in Rhodopirellula sallentina SM41
Subsystem of EMBL GEMs Rhodopirellula sallentina SM41, a genome-scale metabolic model of Rhodopirellula sallentina SM41. It holds 4 reactions and 4 genes.
The model file names no subsystems; reactions are grouped by the subsystem or pathway that their identifiers have in BiGG, VMH, KEGG or MetaCyc, so a group may be only a fragment of its pathway.

1. Glycine C acetyltransferase  irreversible (GLYATi), EC 2.3.1.37
   L-2-Amino-3-oxobutanoate + CoA -> Acetyl-CoA + Glycine  (cytosol)
   Genes: WP_008684144.1

2. HSDx, EC 1.1.1.3
   L-Homoserine + NAD+ <-> L-Aspartate 4-semialdehyde + H+ + NADH  (cytosol)
   Genes: WP_008673747.1

3. L-allo-Threonine Aldolase (THRA2i), EC 4.1.2.5
   L-Allo-threonine -> Acetaldehyde + Glycine  (cytosol)
   Genes: WP_008683664.1 or WP_008686220.1

4. Threonine aldolase (THRAi), EC 4.1.2.5
   L-Threonine -> Acetaldehyde + Glycine  (cytosol)
   Genes: WP_008683664.1 or WP_008686220.1

Genes: WP_008684144.1, WP_008673747.1, WP_008683664.1, WP_008686220.1